A KEGG organism pathway
Organism: Moritella sp. 36 (Prokaryotes > Bacteria > other Gammaproteobacteria > Moritella)
Projected from a reference pathway through KEGG orthologs, so not all of it need apply to this organism.
Only part of this genome's gene assignments is listed here.

Reactions
L-Tyrosine => L-Tyrosyl-tRNA(Tyr). ATP + L-Tyrosine + tRNA(Tyr) <=> AMP + Diphosphate + L-Tyrosyl-tRNA(Tyr) (R02918, EC 6.1.1.1). Catalysed by tyrosyl-tRNA synthetase: HWV03_03635.
L-Alanine => L-Alanyl-tRNA. ATP + L-Alanine + tRNA(Ala) <=> AMP + Diphosphate + L-Alanyl-tRNA (R03038, EC 6.1.1.7). Catalysed by alanyl-tRNA synthetase: HWV03_11760, alaS (HWV03_19750).
L-Arginine => L-Arginyl-tRNA(Arg). ATP + L-Arginine + tRNA(Arg) <=> AMP + Diphosphate + L-Arginyl-tRNA(Arg) (R03646, EC 6.1.1.19). Catalysed by arginyl-tRNA synthetase: argS (HWV03_00590).
L-Asparagine => L-Asparaginyl-tRNA(Asn). ATP + L-Asparagine + tRNA(Asn) <=> AMP + Diphosphate + L-Asparaginyl-tRNA(Asn) (R03648, EC 6.1.1.22). Catalysed by asparaginyl-tRNA synthetase: asnS (HWV03_12740).
L-Cysteine => L-Cysteinyl-tRNA(Cys). ATP + L-Cysteine + tRNA(Cys) <=> AMP + Diphosphate + L-Cysteinyl-tRNA(Cys) (R03650, EC 6.1.1.16). Catalysed by cysteinyl-tRNA synthetase: HWV03_06865.
L-Glutamine => Glutaminyl-tRNA. ATP + L-Glutamine + tRNA(Gln) <=> AMP + Diphosphate + Glutaminyl-tRNA (R03652, EC 6.1.1.18). Catalysed by glutaminyl-tRNA synthetase: glnS (HWV03_06715).
Glycine => Glycyl-tRNA(Gly). ATP + Glycine + tRNA(Gly) <=> AMP + Diphosphate + Glycyl-tRNA(Gly) (R03654, EC 6.1.1.14). Catalysed by glycyl-tRNA synthetase alpha chain: glyQ (HWV03_00045); glycyl-tRNA synthetase beta chain: glyS (HWV03_00040).
L-Histidine => L-Histidyl-tRNA(His). ATP + L-Histidine + tRNA(His) <=> AMP + Diphosphate + L-Histidyl-tRNA(His) (R03655, EC 6.1.1.21). Catalysed by histidyl-tRNA synthetase: hisS (HWV03_18795).
L-Isoleucine => L-Isoleucyl-tRNA(Ile). ATP + L-Isoleucine + tRNA(Ile) <=> AMP + Diphosphate + L-Isoleucyl-tRNA(Ile) (R03656, EC 6.1.1.5). Catalysed by isoleucyl-tRNA synthetase: ileS (HWV03_19800).
L-Leucine => L-Leucyl-tRNA. ATP + L-Leucine + tRNA(Leu) <=> AMP + Diphosphate + L-Leucyl-tRNA (R03657, EC 6.1.1.4). Catalysed by leucyl-tRNA synthetase: leuS (HWV03_19180).
L-Lysine => L-Lysyl-tRNA. ATP + L-Lysine + tRNA(Lys) <=> AMP + Diphosphate + L-Lysyl-tRNA (R03658, EC 6.1.1.6). Catalysed by lysyl-tRNA synthetase, class II: lysS (HWV03_20120).
L-Methionine => L-Methionyl-tRNA. ATP + L-Methionine + tRNA(Met) <=> AMP + Diphosphate + L-Methionyl-tRNA (R03659, EC 6.1.1.10). Catalysed by methionyl-tRNA synthetase: metG (HWV03_09970).
L-Methionyl-tRNA + 10-Formyltetrahydrofolate <=> Tetrahydrofolate + N-Formylmethionyl-tRNA (R03940, EC 2.1.2.9). Catalysed by methionyl-tRNA formyltransferase: fmt (HWV03_00415).
L-Phenylalanine => L-Phenylalanyl-tRNA(Phe). ATP + L-Phenylalanine + tRNA(Phe) <=> AMP + Diphosphate + L-Phenylalanyl-tRNA(Phe) (R03660, EC 6.1.1.20). Catalysed by phenylalanyl-tRNA synthetase alpha chain: pheS (HWV03_11720); phenylalanyl-tRNA synthetase beta chain: pheT (HWV03_11715).
L-Proline => L-Prolyl-tRNA(Pro). ATP + L-Proline + tRNA(Pro) <=> AMP + Diphosphate + L-Prolyl-tRNA(Pro) (R03661, EC 6.1.1.15). Catalysed by prolyl-tRNA synthetase: HWV03_19505.
L-Serine => L-Seryl-tRNA(Ser). ATP + L-Serine + tRNA(Ser) <=> AMP + Diphosphate + L-Seryl-tRNA(Ser) (R03662, EC 6.1.1.11). Catalysed by seryl-tRNA synthetase: serS (HWV03_05165).
L-Threonine => L-Threonyl-tRNA(Thr). ATP + L-Threonine + tRNA(Thr) <=> AMP + Diphosphate + L-Threonyl-tRNA(Thr) (R03663, EC 6.1.1.3). Catalysed by threonyl-tRNA synthetase: thrS (HWV03_11745).
L-Tryptophan => L-Tryptophanyl-tRNA(Trp). ATP + L-Tryptophan + tRNA(Trp) <=> AMP + Diphosphate + L-Tryptophanyl-tRNA(Trp) (R03664, EC 6.1.1.2). Catalysed by tryptophanyl-tRNA synthetase: trpS (HWV03_01545), trpS (HWV03_15390).
L-Valine => L-Valyl-tRNA(Val). ATP + L-Valine + tRNA(Val) <=> AMP + Diphosphate + L-Valyl-tRNA(Val) (R03665, EC 6.1.1.9). Catalysed by valyl-tRNA synthetase: HWV03_02000.
L-Aspartate => L-Aspartyl-tRNA(Asp). tRNA(Asp) + L-Aspartate + ATP <=> L-Aspartyl-tRNA(Asp) + Diphosphate + AMP (R05577, EC 6.1.1.12). Catalysed by aspartyl-tRNA synthetase: aspS (HWV03_06320).
L-Glutamate => L-Glutamyl-tRNA(Glu). tRNA(Glu) + L-Glutamate + ATP <=> L-Glutamyl-tRNA(Glu) + Diphosphate + AMP (R05578, EC 6.1.1.17). Catalysed by glutamyl-tRNA synthetase: gltX (HWV03_16065).
L-Serine => L-Seryl-tRNA(Sec). ATP + L-Serine + tRNA(Sec) <=> AMP + Diphosphate + L-Seryl-tRNA(Sec) (R08218, EC 6.1.1.11). Catalysed by seryl-tRNA synthetase: serS.

Other genes on the map
HWV03_00155: tRNA-Asp [K14221]
HWV03_18975: tRNA-Asp [K14221]
HWV03_22205: tRNA-Asp [K14221]
HWV03_05220: tRNA-Cys [K14222]

The pathway described above: Aminoacyl-tRNA biosynthesis - Moritella sp. 36
KEGG pathway moq00970
Class: Genetic Information Processing > Translation
